Organism: Arabis alpina
Source: PlantRegMap
Method: promoter motif matches that lie in conserved elements or pass the FunTFBS conservation filter

Targets with a functional binding site (FunTFBS) (96):
AALP_AA1G215000, AALP_AA7G102300, AALP_AA8G390400, AALP_AAs42226U000100, AALP_AA7G135000, AALP_AAs45459U000100, AALP_AA4G120800, AALP_AA4G067300, AALP_AA6G316700, AALP_AA7G141000, AALP_AA1G019100, AALP_AA3G198000, AALP_AA4G046100, AALP_AA7G241800, AALP_AA1G328300, AALP_AA3G246600, AALP_AA1G175100, AALP_AA8G045400, AALP_AA7G129600, AALP_AAs47212U000100, AALP_AA6G147500, AALP_AA2G049000, AALP_AA8G212200, AALP_AA5G088300, AALP_AAs48501U000100,
AALP_AA1G122900, AALP_AA4G194200, AALP_AA6G067100, AALP_AA6G315300, AALP_AA1G231700, AALP_AA3G144900, AALP_AA8G262100, AALP_AA2G098800, AALP_AA3G350700, AALP_AA3G198100, AALP_AA1G192700, AALP_AA2G250700, AALP_AA8G179000, AALP_AA4G230600, AALP_AA2G176100, AALP_AA8G029800, AALP_AA8G119600, AALP_AA1G335000, AALP_AA7G141100, AALP_AA6G227000, AALP_AA7G243700, AALP_AA4G187300, AALP_AA8G370100, AALP_AA2G054200, AALP_AA5G095500,
AALP_AA4G104500, AALP_AA7G224700, AALP_AA2G090200, AALP_AA5G212100, AALP_AA8G316300, AALP_AA3G041300, AALP_AA7G046800, AALP_AAs46367U000100, AALP_AA8G416500, AALP_AA5G068000, AALP_AA8G202100, AALP_AA5G212000, AALP_AA4G229500, AALP_AA2G104100, AALP_AA8G392300, AALP_AA2G133100, AALP_AA8G242200, AALP_AAs70636U001300, AALP_AA7G084400, AALP_AA4G165800, AALP_AA3G185600, AALP_AA4G163000, AALP_AA4G214800, AALP_AA8G223900, AALP_AA7G271900,
AALP_AA6G048900, AALP_AA1G328200, AALP_AA2G136800, AALP_AAs48765U000400, AALP_AA1G215100, AALP_AA1G084100, AALP_AA8G470700, AALP_AA6G257000, AALP_AAs72293U000100, AALP_AA1G173200, AALP_AA2G261500, AALP_AAs62283U000200, AALP_AA8G464500, AALP_AA5G016700, AALP_AA8G294900, AALP_AA7G068400, AALP_AA4G197000, AALP_AA5G056200, AALP_AA8G000400, AALP_AA7G225300, AALP_AA8G154200

Targets with a motif in a conserved element (378):
AALP_AA1G007200, AALP_AA1G014200, AALP_AA1G019700, AALP_AA1G035300, AALP_AA1G039300, AALP_AA1G048000, AALP_AA1G048400, AALP_AA1G056400, AALP_AA1G102800, AALP_AA1G102900, AALP_AA1G104400, AALP_AA1G104600, AALP_AA1G127500, AALP_AA1G132100, AALP_AA1G141300, AALP_AA1G160500, AALP_AA1G165200, AALP_AA1G172800, AALP_AA1G173800, AALP_AA1G174300, AALP_AA1G174900, AALP_AA1G176400, AALP_AA1G188500, AALP_AA1G195800, AALP_AA1G199300,
AALP_AA1G219800, AALP_AA1G219900, AALP_AA1G221000, AALP_AA1G229300, AALP_AA1G240800, AALP_AA1G245600, AALP_AA1G247500, AALP_AA1G256400, AALP_AA1G261300, AALP_AA1G263600, AALP_AA1G267900, AALP_AA1G275000, AALP_AA1G284900, AALP_AA1G294800, AALP_AA1G294900, AALP_AA1G302900, AALP_AA1G307400, AALP_AA1G309400, AALP_AA1G311900, AALP_AA1G313800, AALP_AA1G321100, AALP_AA1G323000, AALP_AA1G324600, AALP_AA1G325400, AALP_AA1G334100,
AALP_AA1G336200, AALP_AA1G336500, AALP_AA2G033500, AALP_AA2G038100, AALP_AA2G046200, AALP_AA2G051800, AALP_AA2G080500, AALP_AA2G089200, AALP_AA2G095700, AALP_AA2G096700, AALP_AA2G123300, AALP_AA2G123700, AALP_AA2G138300, AALP_AA2G142000, AALP_AA2G155200, AALP_AA2G159200, AALP_AA2G173300, AALP_AA2G177900, AALP_AA2G179900, AALP_AA2G187200, AALP_AA2G192600, AALP_AA2G194600, AALP_AA2G214400, AALP_AA2G216300, AALP_AA2G220100,
AALP_AA2G227800, AALP_AA2G229100, AALP_AA2G242700, AALP_AA2G244600, AALP_AA2G262700, AALP_AA3G005100, AALP_AA3G016100, AALP_AA3G037700, AALP_AA3G046200, AALP_AA3G048000, AALP_AA3G057400, AALP_AA3G062900, AALP_AA3G083900, AALP_AA3G084000, AALP_AA3G084500, AALP_AA3G087600, AALP_AA3G091600, AALP_AA3G127500, AALP_AA3G143100, AALP_AA3G166600, AALP_AA3G170600, AALP_AA3G171000, AALP_AA3G177800, AALP_AA3G179300, AALP_AA3G183500,
AALP_AA3G199500, AALP_AA3G201200, AALP_AA3G209100, AALP_AA3G219000, AALP_AA3G221100, AALP_AA3G239700, AALP_AA3G240400, AALP_AA3G248800, AALP_AA3G255900, AALP_AA3G273700, AALP_AA3G290600, AALP_AA3G308600, AALP_AA3G310100, AALP_AA3G321800, AALP_AA3G326500, AALP_AA3G326600, AALP_AA3G335500, AALP_AA3G337600, AALP_AA3G343700, AALP_AA3G355200, AALP_AA3G369800, AALP_AA3G373700, AALP_AA3G373800, AALP_AA4G010600, AALP_AA4G016200,
AALP_AA4G020800, AALP_AA4G020900, AALP_AA4G028700, AALP_AA4G042900, AALP_AA4G043300, AALP_AA4G055000, AALP_AA4G069100, AALP_AA4G077000, AALP_AA4G127500, AALP_AA4G131700, AALP_AA4G137300, AALP_AA4G139100, AALP_AA4G187100, AALP_AA4G190300, AALP_AA4G193900, AALP_AA4G199000, AALP_AA4G202000, AALP_AA4G244400, AALP_AA4G247300, AALP_AA4G267900, AALP_AA4G270100, AALP_AA4G271800, AALP_AA5G002200, AALP_AA5G008700, AALP_AA5G008800,
AALP_AA5G008900, AALP_AA5G014200, AALP_AA5G023500, AALP_AA5G033300, AALP_AA5G037000, AALP_AA5G044800, AALP_AA5G053900, AALP_AA5G055900, AALP_AA5G075500, AALP_AA5G075800, AALP_AA5G077100, AALP_AA5G084200, AALP_AA5G093700, AALP_AA5G098500, AALP_AA5G108700, AALP_AA5G113800, AALP_AA5G121300, AALP_AA5G134600, AALP_AA5G142500, AALP_AA5G143600, AALP_AA5G146400, AALP_AA5G148700, AALP_AA5G149700, AALP_AA5G171400, AALP_AA5G173800,
AALP_AA5G181100, AALP_AA5G191300, AALP_AA5G196600, AALP_AA5G203000, AALP_AA5G215100, AALP_AA5G216900, AALP_AA5G217000, AALP_AA5G225100, AALP_AA5G235800, AALP_AA5G242600, AALP_AA5G244600, AALP_AA5G250900, AALP_AA5G253300, AALP_AA5G256100, AALP_AA5G260400, AALP_AA5G263400, AALP_AA5G269400, AALP_AA5G275300, AALP_AA6G002900, AALP_AA6G005700, AALP_AA6G035200, AALP_AA6G058500, AALP_AA6G065300, AALP_AA6G070700, AALP_AA6G086200,
AALP_AA6G089400, AALP_AA6G095000, AALP_AA6G098800, AALP_AA6G108700, AALP_AA6G109000, AALP_AA6G110200, AALP_AA6G113400, AALP_AA6G127000, AALP_AA6G142100, AALP_AA6G156900, AALP_AA6G161200, AALP_AA6G200600, AALP_AA6G220900, AALP_AA6G222100, AALP_AA6G231800, AALP_AA6G247600, AALP_AA6G279800, AALP_AA6G299900, AALP_AA6G300000, AALP_AA6G302600, AALP_AA6G306300, AALP_AA6G312800, AALP_AA6G322100, AALP_AA6G325300, AALP_AA6G325400,
AALP_AA6G332800, AALP_AA6G340000, AALP_AA6G343500, AALP_AA6G348600, AALP_AA7G003600, AALP_AA7G003700, AALP_AA7G028700, AALP_AA7G054700, AALP_AA7G068600, AALP_AA7G070000, AALP_AA7G074300, AALP_AA7G077000, AALP_AA7G084300, AALP_AA7G104300, AALP_AA7G107800, AALP_AA7G108600, AALP_AA7G110900, AALP_AA7G113000, AALP_AA7G116100, AALP_AA7G128000, AALP_AA7G136900, AALP_AA7G137200, AALP_AA7G139800, AALP_AA7G141700, AALP_AA7G152100,
AALP_AA7G154800, AALP_AA7G154900, AALP_AA7G157200, AALP_AA7G168700, AALP_AA7G179700, AALP_AA7G196400, AALP_AA7G199200, AALP_AA7G229500, AALP_AA7G238300, AALP_AA7G239600, AALP_AA7G245000, AALP_AA7G252400, AALP_AA7G253300, AALP_AA7G255000, AALP_AA7G259300, AALP_AA7G268200, AALP_AA7G268400, AALP_AA7G268800, AALP_AA7G279600, AALP_AA8G017200, AALP_AA8G024400, AALP_AA8G027100, AALP_AA8G030700, AALP_AA8G038400, AALP_AA8G045500,
AALP_AA8G045600, AALP_AA8G047800, AALP_AA8G052300, AALP_AA8G053700, AALP_AA8G060800, AALP_AA8G064900, AALP_AA8G068500, AALP_AA8G069100, AALP_AA8G087500, AALP_AA8G099300, AALP_AA8G102700, AALP_AA8G104600, AALP_AA8G114100, AALP_AA8G120200, AALP_AA8G122600, AALP_AA8G126400, AALP_AA8G126900, AALP_AA8G127900, AALP_AA8G128400, AALP_AA8G131400, AALP_AA8G140000, AALP_AA8G142200, AALP_AA8G142500, AALP_AA8G142600, AALP_AA8G156400,
AALP_AA8G157900, AALP_AA8G158000, AALP_AA8G160800, AALP_AA8G168800, AALP_AA8G179100, AALP_AA8G182800, AALP_AA8G184500, AALP_AA8G198600, AALP_AA8G207400, AALP_AA8G211200, AALP_AA8G217200, AALP_AA8G222100, AALP_AA8G229300, AALP_AA8G237500, AALP_AA8G246200, AALP_AA8G261000, AALP_AA8G264300, AALP_AA8G265100, AALP_AA8G268300, AALP_AA8G283600, AALP_AA8G295900, AALP_AA8G305300, AALP_AA8G307400, AALP_AA8G309800, AALP_AA8G311600,
AALP_AA8G320700, AALP_AA8G322700, AALP_AA8G342500, AALP_AA8G347300, AALP_AA8G349200, AALP_AA8G354100, AALP_AA8G355800, AALP_AA8G358800, AALP_AA8G360200, AALP_AA8G366300, AALP_AA8G367200, AALP_AA8G367300, AALP_AA8G369300, AALP_AA8G376600, AALP_AA8G378700, AALP_AA8G396300, AALP_AA8G398300, AALP_AA8G410900, AALP_AA8G422700, AALP_AA8G445100, AALP_AA8G459600, AALP_AA8G468600, AALP_AA8G473900, AALP_AA8G479600, AALP_AA8G485300,
AALP_AA8G492600, AALP_AA8G492700, AALP_AA8G493500, AALP_AA8G494300, AALP_AA8G496900, AALP_AA8G500600, AALP_AA8G506300, AALP_AA8G512200, AALP_AAs44256U000300, AALP_AAs46970U000100, AALP_AAs47561U001100, AALP_AAs47564U000100, AALP_AAs48252U000400, AALP_AAs48252U000800, AALP_AAs50386U000100, AALP_AAs54797U000100, AALP_AAs55729U000200, AALP_AAs58904U000300, AALP_AAs59055U000200, AALP_AAs61025U000200, AALP_AAs61025U000300, AALP_AAs61423U000200, AALP_AAs62367U000500, AALP_AAs66747U002200, AALP_AAs68934U000100,
AALP_AAs70586U000100, AALP_AAs71260U000100, psaA

Regulon: AALP_AA5G192500 targets
